# Cytoskeleton organisation > microtubular network > microtubule Tubulin heterodimer formation

Organism: Anthoceros agrestis
Source: MapMan bin assignment (PLAZA 5.0)

Cytoskeleton organisation > microtubular network > microtubule Tubulin heterodimer formation > gamma-Tubulin Ring Complex (gamma-TuRC) (7):
AagrBONN_evm.TU.Sc2ySwM_117.410, AagrBONN_evm.TU.Sc2ySwM_228.1094, AagrBONN_evm.TU.Sc2ySwM_228.375, AagrBONN_evm.TU.Sc2ySwM_228.3904, AagrBONN_evm.TU.Sc2ySwM_344.2102, AagrBONN_evm.TU.Sc2ySwM_344.3827, AagrBONN_evm.TU.Sc2ySwM_344.891

Cytoskeleton organisation > microtubular network > microtubule Tubulin heterodimer formation > Augmin gamma-Tubulin Ring Complex recruiting complex (6):
AagrBONN_evm.TU.Sc2ySwM_228.437 AagrBONN_evm.TU.Sc2ySwM_228.751 AagrBONN_evm.TU.Sc2ySwM_340.447 AagrBONN_evm.TU.Sc2ySwM_344.1887 AagrBONN_evm.TU.Sc2ySwM_344.252 AagrBONN_evm.TU.Sc2ySwM_362.1682

Identifier: 20.1.2
Parent bin: Cytoskeleton organisation > microtubular network
Child terms with annotated genes: Cytoskeleton organisation > microtubular network > microtubule Tubulin heterodimer formation > gamma-Tubulin Ring Complex (gamma-TuRC) (7); Cytoskeleton organisation > microtubular network > microtubule Tubulin heterodimer formation > Augmin gamma-Tubulin Ring Complex recruiting complex (6)
